L-tryptophan biosynthesis in Pseudocercospora musae

Class: Amino-acid biosynthesis. Proteins placed by automatic annotation (unreviewed entries).

Sub-pathway: L-tryptophan from chorismate
Step 4 of 5: indole-3-glycerol-phosphate synthase (EC 4.1.1.48); phosphoribosylanthranilate isomerase (EC 5.3.1.24); anthranilate synthase (EC 4.1.3.27). Genes: AC579_8766 (A0A139IWC2)
  1-(2-carboxyphenylamino)-1-deoxy-D-ribulose 5-phosphate + H(+) = (1S,2R)-1-C-(indol-3-yl)glycerol 3-phosphate + CO2 + H2O [RHEA:23476]
  N-(5-phospho-beta-D-ribosyl)anthranilate = 1-(2-carboxyphenylamino)-1-deoxy-D-ribulose 5-phosphate [RHEA:21540]
  chorismate + L-glutamine = anthranilate + pyruvate + L-glutamate + H(+) [RHEA:21732]
Step 5 of 5: tryptophan synthase (EC 4.2.1.20). Genes: AC579_3675 (A0A139IIS6)
  (1S,2R)-1-C-(indol-3-yl)glycerol 3-phosphate + L-serine = D-glyceraldehyde 3-phosphate + L-tryptophan + H2O [RHEA:10532]

Not placed at a step:
Other members. Genes: AC579_8270 (A0A139I2B0)
